Ribosome - Leptidea sinapis (Wood White)
KEGG pathway lsin03010
Organism: Leptidea sinapis (Wood White) (Eukaryotes > Animals > Insects > Lepidoptera)
Derived from the reference map by orthology, which does not show that the pathway is active here.
Class: Genetic Information Processing > Translation

## Genes
  126965542: small subunit ribosomal RNA [K01979]
  126965543: small subunit ribosomal RNA [K01979]
  126965544: small subunit ribosomal RNA [K01979]
  126970745: small subunit ribosomal RNA [K01979]
  126975146: small subunit ribosomal RNA [K01979]
  126975147: small subunit ribosomal RNA [K01979]
  126975149: small subunit ribosomal RNA [K01979]
  126975150: small subunit ribosomal RNA [K01979]
  126975151: small subunit ribosomal RNA [K01979]
  126975152: small subunit ribosomal RNA [K01979]
  126975153: small subunit ribosomal RNA [K01979]
  126975154: small subunit ribosomal RNA [K01979]
  126975156: small subunit ribosomal RNA [K01979]
  126975157: small subunit ribosomal RNA [K01979]
  126975158: small subunit ribosomal RNA [K01979]
  126975159: small subunit ribosomal RNA [K01979]
  126977600: small subunit ribosomal RNA [K01979]
  126977602: small subunit ribosomal RNA [K01979]
  126977603: small subunit ribosomal RNA [K01979]
  126977604: small subunit ribosomal RNA [K01979]
  126977605: small subunit ribosomal RNA [K01979]
  126977607: small subunit ribosomal RNA [K01979]
  126977608: small subunit ribosomal RNA [K01979]
  126977609: small subunit ribosomal RNA [K01979]
  126977610: small subunit ribosomal RNA [K01979]
  126977611: small subunit ribosomal RNA [K01979]
  126977613: small subunit ribosomal RNA [K01979]
  126977614: small subunit ribosomal RNA [K01979]
  126977615: small subunit ribosomal RNA [K01979]
  126977616: small subunit ribosomal RNA [K01979]
  126977617: small subunit ribosomal RNA [K01979]
  126977619: small subunit ribosomal RNA [K01979]
  126977620: small subunit ribosomal RNA [K01979]
  126977621: small subunit ribosomal RNA [K01979]
  126977622: small subunit ribosomal RNA [K01979]
  126977624: small subunit ribosomal RNA [K01979]
  126977625: small subunit ribosomal RNA [K01979]
  126977626: small subunit ribosomal RNA [K01979]
  126977627: small subunit ribosomal RNA [K01979]
  126977628: small subunit ribosomal RNA [K01979]
  126977629: small subunit ribosomal RNA [K01979]
  126977631: small subunit ribosomal RNA [K01979]
  126977632: small subunit ribosomal RNA [K01979]
  126977633: small subunit ribosomal RNA [K01979]
  126977635: small subunit ribosomal RNA [K01979]
  126977636: small subunit ribosomal RNA [K01979]
  126977637: small subunit ribosomal RNA [K01979]
  126977638: small subunit ribosomal RNA [K01979]
  126977639: small subunit ribosomal RNA [K01979]
  126977640: small subunit ribosomal RNA [K01979]
  126977641: small subunit ribosomal RNA [K01979]
  126977643: small subunit ribosomal RNA [K01979]
  126977644: small subunit ribosomal RNA [K01979]
  126977646: small subunit ribosomal RNA [K01979]
  126977647: small subunit ribosomal RNA [K01979]
  126977648: small subunit ribosomal RNA [K01979]
  126977649: small subunit ribosomal RNA [K01979]
  126977650: small subunit ribosomal RNA [K01979]
  126977651: small subunit ribosomal RNA [K01979]
  126977652: small subunit ribosomal RNA [K01979]
  126977653: small subunit ribosomal RNA [K01979]
  126977655: small subunit ribosomal RNA [K01979]
  126977657: small subunit ribosomal RNA [K01979]
  126977658: small subunit ribosomal RNA [K01979]
  126977659: small subunit ribosomal RNA [K01979]
  126977660: small subunit ribosomal RNA [K01979]
  126977661: small subunit ribosomal RNA [K01979]
  126977662: small subunit ribosomal RNA [K01979]
  126977663: small subunit ribosomal RNA [K01979]
  126977664: small subunit ribosomal RNA [K01979]
  126977665: small subunit ribosomal RNA [K01979]
  126977668: small subunit ribosomal RNA [K01979]
  126977669: small subunit ribosomal RNA [K01979]
  126977670: small subunit ribosomal RNA [K01979]
  126977671: small subunit ribosomal RNA [K01979]
  126977672: small subunit ribosomal RNA [K01979]
  126977673: small subunit ribosomal RNA [K01979]
  126977674: small subunit ribosomal RNA [K01979]
  126977675: small subunit ribosomal RNA [K01979]
  126977676: small subunit ribosomal RNA [K01979]
  126977677: small subunit ribosomal RNA [K01979]
  126977679: small subunit ribosomal RNA [K01979]
  126977680: small subunit ribosomal RNA [K01979]
  126977681: small subunit ribosomal RNA [K01979]
  126977682: small subunit ribosomal RNA [K01979]
  126977684: small subunit ribosomal RNA [K01979]
  126977686: small subunit ribosomal RNA [K01979]
  126977687: small subunit ribosomal RNA [K01979]
  126977688: small subunit ribosomal RNA [K01979]
  126977690: small subunit ribosomal RNA [K01979]
  126977691: small subunit ribosomal RNA [K01979]
  126977693: small subunit ribosomal RNA [K01979]
  126977694: small subunit ribosomal RNA [K01979]
  126979302: small subunit ribosomal RNA [K01979]
  126979308: small subunit ribosomal RNA [K01979]
  126979309: small subunit ribosomal RNA [K01979]
  126977695: large subunit ribosomal RNA [K01982]
  126977696: large subunit ribosomal RNA [K01982]
  126977697: large subunit ribosomal RNA [K01982]
  126977698: large subunit ribosomal RNA [K01982]
  126977701: large subunit ribosomal RNA [K01982]
  126977702: large subunit ribosomal RNA [K01982]
  126977703: large subunit ribosomal RNA [K01982]
  126977704: large subunit ribosomal RNA [K01982]
  126977705: large subunit ribosomal RNA [K01982]
  126977706: large subunit ribosomal RNA [K01982]
  126977707: large subunit ribosomal RNA [K01982]
  126977708: large subunit ribosomal RNA [K01982]
  126977709: large subunit ribosomal RNA [K01982]
  126977710: large subunit ribosomal RNA [K01982]
  126977712: large subunit ribosomal RNA [K01982]
  126977713: large subunit ribosomal RNA [K01982]
  126977714: large subunit ribosomal RNA [K01982]
  126977715: large subunit ribosomal RNA [K01982]
  126977717: large subunit ribosomal RNA [K01982]
  126977718: large subunit ribosomal RNA [K01982]
  126977719: large subunit ribosomal RNA [K01982]
  126977720: large subunit ribosomal RNA [K01982]
  126977721: large subunit ribosomal RNA [K01982]
  126977722: large subunit ribosomal RNA [K01982]
  126977724: large subunit ribosomal RNA [K01982]
  126977725: large subunit ribosomal RNA [K01982]
  126977726: large subunit ribosomal RNA [K01982]
  126977727: large subunit ribosomal RNA [K01982]
  126977728: large subunit ribosomal RNA [K01982]
  126977729: large subunit ribosomal RNA [K01982]
  126977731: large subunit ribosomal RNA [K01982]
  126977734: large subunit ribosomal RNA [K01982]
  126977736: large subunit ribosomal RNA [K01982]
  126979303: large subunit ribosomal RNA [K01982]
  126979304: large subunit ribosomal RNA [K01982]
  126965539: 5S ribosomal RNA [K01981]
  126967345: 5S ribosomal RNA [K01981]
  126968519: 5S ribosomal RNA [K01981]
  126968520: 5S ribosomal RNA [K01981]
  126968521: 5S ribosomal RNA [K01981]
  126968522: 5S ribosomal RNA [K01981]
  126968523: 5S ribosomal RNA [K01981]
  126968524: 5S ribosomal RNA [K01981]
  126968525: 5S ribosomal RNA [K01981]
  126968526: 5S ribosomal RNA [K01981]
  126968527: 5S ribosomal RNA [K01981]
  126968528: 5S ribosomal RNA [K01981]
  126968529: 5S ribosomal RNA [K01981]
  126968530: 5S ribosomal RNA [K01981]
  126968531: 5S ribosomal RNA [K01981]
  126968532: 5S ribosomal RNA [K01981]
  126968533: 5S ribosomal RNA [K01981]
  126968534: 5S ribosomal RNA [K01981]
  126968535: 5S ribosomal RNA [K01981]
  126968536: 5S ribosomal RNA [K01981]
  126968537: 5S ribosomal RNA [K01981]
  126968538: 5S ribosomal RNA [K01981]
  126968539: 5S ribosomal RNA [K01981]
  126968540: 5S ribosomal RNA [K01981]
  126968541: 5S ribosomal RNA [K01981]
  126968542: 5S ribosomal RNA [K01981]
  126968543: 5S ribosomal RNA [K01981]
  126968545: 5S ribosomal RNA [K01981]
  126968546: 5S ribosomal RNA [K01981]
  126968547: 5S ribosomal RNA [K01981]
  126968553: 5S ribosomal RNA [K01981]
  126968559: 5S ribosomal RNA [K01981]
  126968857: 5S ribosomal RNA [K01981]
  126970739: 5S ribosomal RNA [K01981]
  126970892: 5S ribosomal RNA [K01981]
  126970898: 5S ribosomal RNA [K01981]
  126970907: 5S ribosomal RNA [K01981]
  126970918: 5S ribosomal RNA [K01981]
  126970925: 5S ribosomal RNA [K01981]
  126970929: 5S ribosomal RNA [K01981]
  126970935: 5S ribosomal RNA [K01981]
  126970941: 5S ribosomal RNA [K01981]
  126970944: 5S ribosomal RNA [K01981]
  126970951: 5S ribosomal RNA [K01981]
  126970957: 5S ribosomal RNA [K01981]
  126970962: 5S ribosomal RNA [K01981]
  126970966: 5S ribosomal RNA [K01981]
  126970980: 5S ribosomal RNA [K01981]
  126971030: 5S ribosomal RNA [K01981]
  126971036: 5S ribosomal RNA [K01981]
  126971045: 5S ribosomal RNA [K01981]
  126971054: 5S ribosomal RNA [K01981]
  126971060: 5S ribosomal RNA [K01981]
  126971062: 5S ribosomal RNA [K01981]
  126971068: 5S ribosomal RNA [K01981]
  126971079: 5S ribosomal RNA [K01981]
  126971090: 5S ribosomal RNA [K01981]
  126971094: 5S ribosomal RNA [K01981]
  126971095: 5S ribosomal RNA [K01981]
  126971098: 5S ribosomal RNA [K01981]
  126971100: 5S ribosomal RNA [K01981]
  126971105: 5S ribosomal RNA [K01981]
  126971108: 5S ribosomal RNA [K01981]
  126971114: 5S ribosomal RNA [K01981]
  126971121: 5S ribosomal RNA [K01981]
  126971127: 5S ribosomal RNA [K01981]
  126971133: 5S ribosomal RNA [K01981]
  126971140: 5S ribosomal RNA [K01981]
  126971149: 5S ribosomal RNA [K01981]
  126971155: 5S ribosomal RNA [K01981]
  126971159: 5S ribosomal RNA [K01981]
  126971162: 5S ribosomal RNA [K01981]
  126971166: 5S ribosomal RNA [K01981]
  126971172: 5S ribosomal RNA [K01981]
  126971178: 5S ribosomal RNA [K01981]
  126971185: 5S ribosomal RNA [K01981]
  126971193: 5S ribosomal RNA [K01981]
  126971198: 5S ribosomal RNA [K01981]
  126971202: 5S ribosomal RNA [K01981]
  126971206: 5S ribosomal RNA [K01981]
  126971211: 5S ribosomal RNA [K01981]
  126971215: 5S ribosomal RNA [K01981]
  126971221: 5S ribosomal RNA [K01981]
  126971227: 5S ribosomal RNA [K01981]
  126971231: 5S ribosomal RNA [K01981]
  126971233: 5S ribosomal RNA [K01981]
  126971236: 5S ribosomal RNA [K01981]
  126971243: 5S ribosomal RNA [K01981]
  126971250: 5S ribosomal RNA [K01981]
  126971257: 5S ribosomal RNA [K01981]
  126971263: 5S ribosomal RNA [K01981]
  126971269: 5S ribosomal RNA [K01981]
  126971271: 5S ribosomal RNA [K01981]
  126971274: 5S ribosomal RNA [K01981]
  126971277: 5S ribosomal RNA [K01981]
  126971280: 5S ribosomal RNA [K01981]
  126971511: 5S ribosomal RNA [K01981]
  126971514: 5S ribosomal RNA [K01981]
  126971515: 5S ribosomal RNA [K01981]
  126973184: 5S ribosomal RNA [K01981]
  126973185: 5S ribosomal RNA [K01981]
  126973186: 5S ribosomal RNA [K01981]
  126973187: 5S ribosomal RNA [K01981]
  126973188: 5S ribosomal RNA [K01981]
  126973189: 5S ribosomal RNA [K01981]
  126973190: 5S ribosomal RNA [K01981]
  126973191: 5S ribosomal RNA [K01981]
  126973195: 5S ribosomal RNA [K01981]
  126973201: 5S ribosomal RNA [K01981]
  126973202: 5S ribosomal RNA [K01981]
  126973203: 5S ribosomal RNA [K01981]
  126977149: 5S ribosomal RNA [K01981]
  126978189: 5S ribosomal RNA [K01981]
  126978197: 5S ribosomal RNA [K01981]
  126978253: 5S ribosomal RNA [K01981]
  126978261: 5S ribosomal RNA [K01981]
  126978268: 5S ribosomal RNA [K01981]
  126978276: 5S ribosomal RNA [K01981]
  126980091: 5S ribosomal RNA [K01981]
  126980094: 5S ribosomal RNA [K01981]
  126965545: 5.8S ribosomal RNA [K01986]
  126965550: 5.8S ribosomal RNA [K01986]
  126965551: 5.8S ribosomal RNA [K01986]
  126965552: 5.8S ribosomal RNA [K01986]
  126966652: 5.8S ribosomal RNA [K01986]
  126968141: 5.8S ribosomal RNA [K01986]
  126968144: 5.8S ribosomal RNA [K01986]
  126968558: 5.8S ribosomal RNA [K01986]
  126968859: 5.8S ribosomal RNA [K01986]
  126970747: 5.8S ribosomal RNA [K01986]
  126970748: 5.8S ribosomal RNA [K01986]
  126970749: 5.8S ribosomal RNA [K01986]
  126975136: 5.8S ribosomal RNA [K01986]
  126975137: 5.8S ribosomal RNA [K01986]
  126975138: 5.8S ribosomal RNA [K01986]
  126975140: 5.8S ribosomal RNA [K01986]
  126975141: 5.8S ribosomal RNA [K01986]
  126975142: 5.8S ribosomal RNA [K01986]
  126975143: 5.8S ribosomal RNA [K01986]
  126975144: 5.8S ribosomal RNA [K01986]
  126975148: 5.8S ribosomal RNA [K01986]
  126975160: 5.8S ribosomal RNA [K01986]
  126975169: 5.8S ribosomal RNA [K01986]
  126975170: 5.8S ribosomal RNA [K01986]
  126976945: 5.8S ribosomal RNA [K01986]
  126977564: 5.8S ribosomal RNA [K01986]
  126977565: 5.8S ribosomal RNA [K01986]
  126977566: 5.8S ribosomal RNA [K01986]
  126977567: 5.8S ribosomal RNA [K01986]
  126977568: 5.8S ribosomal RNA [K01986]
  126977569: 5.8S ribosomal RNA [K01986]
  126977570: 5.8S ribosomal RNA [K01986]
  126977571: 5.8S ribosomal RNA [K01986]
  126977572: 5.8S ribosomal RNA [K01986]
  126977573: 5.8S ribosomal RNA [K01986]
  126977575: 5.8S ribosomal RNA [K01986]
  126977576: 5.8S ribosomal RNA [K01986]
  126977577: 5.8S ribosomal RNA [K01986]
  126977578: 5.8S ribosomal RNA [K01986]
  126977579: 5.8S ribosomal RNA [K01986]
  126977580: 5.8S ribosomal RNA [K01986]
  126977581: 5.8S ribosomal RNA [K01986]
  126977582: 5.8S ribosomal RNA [K01986]
  126977583: 5.8S ribosomal RNA [K01986]
  126977584: 5.8S ribosomal RNA [K01986]
  126977586: 5.8S ribosomal RNA [K01986]
  126977587: 5.8S ribosomal RNA [K01986]
  126977588: 5.8S ribosomal RNA [K01986]
  126977589: 5.8S ribosomal RNA [K01986]
  126977590: 5.8S ribosomal RNA [K01986]
  126977591: 5.8S ribosomal RNA [K01986]
  126977592: 5.8S ribosomal RNA [K01986]
  126977593: 5.8S ribosomal RNA [K01986]
  126977594: 5.8S ribosomal RNA [K01986]
  126977595: 5.8S ribosomal RNA [K01986]
  126977596: 5.8S ribosomal RNA [K01986]
  126977597: 5.8S ribosomal RNA [K01986]
  126977598: 5.8S ribosomal RNA [K01986]
  126977599: 5.8S ribosomal RNA [K01986]
  126977606: 5.8S ribosomal RNA [K01986]
  126977618: 5.8S ribosomal RNA [K01986]
  126977630: 5.8S ribosomal RNA [K01986]
  126977642: 5.8S ribosomal RNA [K01986]
  126977654: 5.8S ribosomal RNA [K01986]
  126977666: 5.8S ribosomal RNA [K01986]
  126977678: 5.8S ribosomal RNA [K01986]
  126977685: 5.8S ribosomal RNA [K01986]
  126977692: 5.8S ribosomal RNA [K01986]
  126977699: 5.8S ribosomal RNA [K01986]
  126977711: 5.8S ribosomal RNA [K01986]
  126977723: 5.8S ribosomal RNA [K01986]
  126977735: 5.8S ribosomal RNA [K01986]
  126977746: 5.8S ribosomal RNA [K01986]
  126977758: 5.8S ribosomal RNA [K01986]
  126977770: 5.8S ribosomal RNA [K01986]
  126977778: 5.8S ribosomal RNA [K01986]
  126977779: 5.8S ribosomal RNA [K01986]
  126977781: 5.8S ribosomal RNA [K01986]
  126977782: 5.8S ribosomal RNA [K01986]
  126977783: 5.8S ribosomal RNA [K01986]
  126977784: 5.8S ribosomal RNA [K01986]
  126977785: 5.8S ribosomal RNA [K01986]
  126977786: 5.8S ribosomal RNA [K01986]
  126977787: 5.8S ribosomal RNA [K01986]
  126977788: 5.8S ribosomal RNA [K01986]
  126977789: 5.8S ribosomal RNA [K01986]
  126977790: 5.8S ribosomal RNA [K01986]
  126977791: 5.8S ribosomal RNA [K01986]
  126977792: 5.8S ribosomal RNA [K01986]
  126977793: 5.8S ribosomal RNA [K01986]
  126977794: 5.8S ribosomal RNA [K01986]
  126977795: 5.8S ribosomal RNA [K01986]
  126977797: 5.8S ribosomal RNA [K01986]
  126977798: 5.8S ribosomal RNA [K01986]
  126977799: 5.8S ribosomal RNA [K01986]
  126977800: 5.8S ribosomal RNA [K01986]
  126977801: 5.8S ribosomal RNA [K01986]
  126977802: 5.8S ribosomal RNA [K01986]
  126977803: 5.8S ribosomal RNA [K01986]
  126977804: 5.8S ribosomal RNA [K01986]
  126977805: 5.8S ribosomal RNA [K01986]
  126977806: 5.8S ribosomal RNA [K01986]
  126977807: 5.8S ribosomal RNA [K01986]
  126977808: 5.8S ribosomal RNA [K01986]
  126977809: 5.8S ribosomal RNA [K01986]
  126979301: 5.8S ribosomal RNA [K01986]
  126979305: 5.8S ribosomal RNA [K01986]
  126979307: 5.8S ribosomal RNA [K01986]
  126979662: 5.8S ribosomal RNA [K01986]
  sta (126969594): 40S ribosomal protein SA [K02998]
  RpS2 (126975247): 40S ribosomal protein S2 [K02981]
  RpS3 (126970876): 40S ribosomal protein S3 [K02985]
  RpS3A (126974739): 40S ribosomal protein S3a [K02984]
  RpS4 (126967895): 40S ribosomal protein S4 isoform X1 [K02987]
  RpS5 (126965741): 40S ribosomal protein S5 [K02989]
  RpS6 (126967291): 40S ribosomal protein S6 [K02991]
  RpS7 (126967672): 40S ribosomal protein S7 [K02993]
  RpS8 (126965881): 40S ribosomal protein S8 [K02995]
  RpS9 (126967736): 40S ribosomal protein S9 isoform X1 [K02997]
  RpS10b (126973725): 40S ribosomal protein S10 [K02947]
  RpS11 (126973029): 40S ribosomal protein S11 isoform X1 [K02949]
  RpS12 (126969951): 40S ribosomal protein S12 [K02951]
  RpS13 (126975009): 40S ribosomal protein S13 [K02953]
  RpS14 (126970117): 40S ribosomal protein S14 [K02955]
  RpS15 (126966891): uncharacterized protein LOC126966891 [K02958]
  RpS15A (126965136): 40S ribosomal protein S15Aa [K02957]
  RpS16 (126970893): 40S ribosomal protein S16 [K02960]
  RpS17 (126967749): 40S ribosomal protein S17 [K02962]
  RpS18 (126969017): 40S ribosomal protein S18 [K02964]
  RpS19a (126974149): 40S ribosomal protein S19a [K02966]
  126967480: 40S ribosomal protein S20-like [K02969]
  RpS20 (126970032): 40S ribosomal protein S20 [K02969]
  126979331: 40S ribosomal protein S20-like [K02969]
  RpS21 (126971478): 40S ribosomal protein S21 [K02971]
  RpS23 (126964694): 40S ribosomal protein S23 [K02973]
  126965534: 40S ribosomal protein S24-like [K02974]
  RpS24 (126979183): 40S ribosomal protein S24 [K02974]
  RpS25 (126972600): 40S ribosomal protein S25 [K02975]
  RpS26 (126965341): 40S ribosomal protein S26 [K02976]
  RpS27 (126970545): 40S ribosomal protein S27 [K02978]
  RpS27A (126975107): ubiquitin-40S ribosomal protein S27a [K02977]
  RpS28b (126965541): 40S ribosomal protein S28 [K02979]
  RpS29 (126972371): 40S ribosomal protein S29 [K02980]
  126980058: 40S ribosomal protein S29-like [K02980]
  RpS30 (126975276): LOW QUALITY PROTEIN: FAU ubiquitin-like and ribosomal protein S30 [K02983]
  Rack1 (126965993): guanine nucleotide-binding protein subunit beta-like protein isoform X1 [K14753]
  mRpS2 (126974134): 28S ribosomal protein S2, mitochondrial isoform X1 [K02967]
  mRpS5 (126972351): 28S ribosomal protein S5, mitochondrial-like isoform X1 [K02988]
  126972368: 28S ribosomal protein S5, mitochondrial-like [K02988]
  mRpS6 (126970571): probable 28S ribosomal protein S6, mitochondrial [K02990]
  mRpS7 (126966947): 28S ribosomal protein S7, mitochondrial [K02992]
  mRpS9 (126976877): 28S ribosomal protein S9, mitochondrial-like [K02996]
  mRpS10 (126979833): 28S ribosomal protein S10, mitochondrial [K02946]
  mRpS11 (126976282): 28S ribosomal protein S11, mitochondrial [K02948]
  mRpS12 (126964583): 40S ribosomal protein S12, mitochondrial [K02950]
  mRpS14 (126965885): 28S ribosomal protein S14, mitochondrial [K02954]
  bonsai (126974016): 28S ribosomal protein S15, mitochondrial [K02956]
  mRpS16 (126979019): probable 28S ribosomal protein S16, mitochondrial [K02959]
  mRpS17 (126977858): 28S ribosomal protein S17, mitochondrial [K02961]
  mRpS18C (126972318): 28S ribosomal protein S18c, mitochondrial [K02963]
  mRpS18A (126979650): 28S ribosomal protein S18a, mitochondrial [K02963]
  mRpS21 (126968763): 28S ribosomal protein S21, mitochondrial [K02970]
  mRpS18B (126972701): 28S ribosomal protein S18b, mitochondrial [K16174]
  mRpS22 (126974869): 28S ribosomal protein S22, mitochondrial [K17401]
  mRpS23 (126979259): 28S ribosomal protein S23, mitochondrial [K17402]
  mRpS24 (126976149): 28S ribosomal protein S24, mitochondrial [K17403]
  mRpS25 (126979835): probable 28S ribosomal protein S25, mitochondrial [K17404]
  mRpS26 (126975638): probable 28S ribosomal protein S26, mitochondrial [K17405]
  126973700: uncharacterized protein LOC126973700 [K17406]
  mRpS28 (126976844): 28S ribosomal protein S28, mitochondrial [K17407]
  mRpS29 (126976454): 28S ribosomal protein S29, mitochondrial isoform X1 [K17408]
  mRpS30 (126967440): 39S ribosomal protein S30, mitochondrial [K17409]
  mRpS31 (126977285): 28S ribosomal protein S31, mitochondrial isoform X1 [K17410]
  mRpS33 (126969654): 28S ribosomal protein S33, mitochondrial [K17411]
  mRpS34 (126970199): uncharacterized protein LOC126970199 [K17412]
  mRpS35 (126973476): 28S ribosomal protein S35, mitochondrial [K17413]
  126975961: uncharacterized protein LOC126975961 [K17414]
  126977859: uncharacterized protein LOC126977859 [K27290]
  126970449: protein PTCD3 homolog, mitochondrial [K17659]
  RpL3 (126968955): 60S ribosomal protein L3 isoform X1 [K02925]
  RpL4 (126973486): 60S ribosomal protein L4 [K02930]
  RpL5 (126971746): 60S ribosomal protein L5 [K02932]
  RpL6 (126967790): 60S ribosomal protein L6 [K02934]
  RpL7 (126969945): 60S ribosomal protein L7 [K02937]
  RpL7A (126964684): 60S ribosomal protein L7a [K02936]
  RpL8 (126971174): 60S ribosomal protein L8 [K02938]
  RpL9 (126965400): 60S ribosomal protein L9 [K02940]
  RpL10 (126964796): 60S ribosomal protein L10 [K02866]
  RpL10Ab (126965879): 60S ribosomal protein L10a isoform X1 [K02865]
  RpL11 (126977531): 60S ribosomal protein L11 [K02868]
  RpL12 (126978020): 60S ribosomal protein L12 [K02870]
  RpL13 (126966451): 60S ribosomal protein L13 [K02873]
  RpL13A (126966018): 60S ribosomal protein L13a [K02872]
  RpL14 (126970110): 60S ribosomal protein L14 [K02875]
  RpL15 (126966757): 60S ribosomal protein L15 [K02877]
  RpL17 (126967600): 60S ribosomal protein L17 [K02880]
  RpL18 (126966551): 60S ribosomal protein L18 [K02883]
  RpL18A (126975357): 60S ribosomal protein L18a [K02882]
  RpL19 (126976429): 60S ribosomal protein L19 [K02885]
  RpL21 (126975881): 60S ribosomal protein L21 [K02889]
  RpL22 (126978598): 60S ribosomal protein L22-like [K02891]
  RpL23 (126975108): 60S ribosomal protein L23 [K02894]
  RpL23A (126966942): 60S ribosomal protein L23a [K02893]
  RpL24 (126965127): 60S ribosomal protein L24 [K02896]
  RpL24-like (126975523): probable ribosome biogenesis protein RLP24 [K02896]
  RpL26 (126974500): 60S ribosomal protein L26 [K02898]
  RpL27 (126979652): 60S ribosomal protein L27 [K02901]
  RpL27A (126975908): 60S ribosomal protein L27a [K02900]
  RpL28 (126970899): 60S ribosomal protein L28 [K02903]
  RpL29 (126969453): 60S ribosomal protein L29 [K02905]
  RpL30 (126971475): 60S ribosomal protein L30 [K02908]
  RpL31 (126970677): 60S ribosomal protein L31 [K02910]
  126965640: 60S ribosomal protein L32-like [K02912]
  RpL32 (126973289): 60S ribosomal protein L32 [K02912]
  126979837: 60S ribosomal protein L32-like [K02912]
  RpL34 (126965339): 60S ribosomal protein L34-like [K02915]
  RpL35 (126972885): 60S ribosomal protein L35 [K02918]
  RpL35A (126979482): 60S ribosomal protein L35a [K02917]
  126967370: 60S ribosomal protein L36-like [K02920]
  126978203: 60S ribosomal protein L36-like [K02920]
  RpL36 (126980013): 60S ribosomal protein L36 isoform X1 [K02920]
  RpL37-1 (126968503): 60S ribosomal protein L37 [K02922]
  RpL37A (126977545): 60S ribosomal protein L37a [K02921]
  126968358: 60S ribosomal protein L38-like [K02923]
  RpL38 (126969655): 60S ribosomal protein L38 [K02923]
  RpL39 (126970605): 60S ribosomal protein L39 [K02924]
  RpL40 (126971702): ubiquitin-60S ribosomal protein L40 [K02927]
  RpL36A (126968116): 60S ribosomal protein L44 [K02929]
  RpLP0 (126979460): 60S acidic ribosomal protein P0 [K02941]
  RpLP1 (126965886): 60S acidic ribosomal protein P1 [K02942]
  RpLP2 (126967458): 60S acidic ribosomal protein P2-like [K02943]
  126971476: 60S acidic ribosomal protein P2-like [K02943]
  mRpL1 (126976018): 50S ribosomal protein L1 [K02863]
  mRpL2 (126967021): 39S ribosomal protein L2, mitochondrial isoform X1 [K02886]
  mRpL3 (126969053): 39S ribosomal protein L3, mitochondrial [K02906]
  mRpL4 (126971809): 39S ribosomal protein L4, mitochondrial [K02926]
  mRpL9 (126972568): 39S ribosomal protein L9, mitochondrial [K02939]
  mRpL10 (126968996): 39S ribosomal protein L10, mitochondrial [K02864]
  mRpL11 (126967510): 39S ribosomal protein L11, mitochondrial [K02867]
  mRpL12 (126979179): 39S ribosomal protein L12, mitochondrial [K02935]
  mRpL13 (126977857): 39S ribosomal protein L13, mitochondrial [K02871]
  mRpL14 (126964943): 39S ribosomal protein L14, mitochondrial [K02874]
  mRpL15 (126968980): 39S ribosomal protein L15, mitochondrial [K02876]
  mRpL16 (126966545): 39S ribosomal protein L16, mitochondrial [K02878]
  mRpL17 (126968093): 39S ribosomal protein L17, mitochondrial isoform X1 [K02879]
  mRpL18 (126967797): 39S ribosomal protein L18, mitochondrial [K02881]
  mRpL19 (126971922): 39S ribosomal protein L19, mitochondrial [K02884]
  mRpL20 (126968501): 39S ribosomal protein L20, mitochondrial [K02887]
  mRpL21 (126965836): 39S ribosomal protein L21, mitochondrial [K02888]
  mRpL22 (126973947): 39S ribosomal protein L22, mitochondrial [K02890]
  mRpL23 (126967028): probable 39S ribosomal protein L23, mitochondrial [K02892]
  mRpL24 (126968425): probable 39S ribosomal protein L24, mitochondrial [K02895]
  mRpL27 (126975275): 39S ribosomal protein L27, mitochondrial [K02899]
  mRpL28 (126973842): 39S ribosomal protein L28, mitochondrial [K02902]
  mRpL30 (126971870): 39S ribosomal protein L30, mitochondrial [K02907]
  mRpL32 (126967244): 39S ribosomal protein L32, mitochondrial [K02911]
  mRpL33 (126964589): 39S ribosomal protein L33, mitochondrial [K02913]
  mRpL34 (126967687): 39S ribosomal protein L34, mitochondrial [K02914]
  mRpL35 (126979832): 39S ribosomal protein L35, mitochondrial [K02916]
  mRpL37 (126972550): 39S ribosomal protein L37, mitochondrial [K17418]
  mRpL38 (126971628): 39S ribosomal protein L38, mitochondrial [K17419]
  mRpL39 (126970014): 39S ribosomal protein L39, mitochondrial isoform X1 [K17420]
  mRpL40 (126972322): 39S ribosomal protein L40, mitochondrial [K17421]
  mRpL41 (126966024): 39S ribosomal protein L41, mitochondrial [K17422]
  mRpL43 (126967381): 39S ribosomal protein L43, mitochondrial [K17424]
  mRpL44 (126974210): 39S ribosomal protein L44, mitochondrial isoform X1 [K17425; EC 3.1.26.-]
  mRpL45 (126975598): probable 39S ribosomal protein L45, mitochondrial [K17426]
  mRpL46 (126965399): 39S ribosomal protein L46, mitochondrial [K17427]
  mRpL47 (126968272): 39S ribosomal protein L47, mitochondrial [K17428]
  mRpL48 (126971705): uncharacterized protein LOC126971705 [K17429]
  mRpL49 (126964435): probable 39S ribosomal protein L49, mitochondrial [K17430]
  mRpL50 (126975005): 39S ribosomal protein L50, mitochondrial [K17431]
  mRpL51 (126965754): 39S ribosomal protein L51, mitochondrial [K17432]
  mRpL52 (126966940): 39S ribosomal protein L52, mitochondrial [K17433]
  mRpL53 (126976845): 39S ribosomal protein L53, mitochondrial [K17434]
  mRpL54 (126973030): 39S ribosomal protein L54, mitochondrial [K17435]
  mRpL55 (126969892): 39S ribosomal protein L55, mitochondrial [K17436]
  126969650: peptidyl-tRNA hydrolase ICT1, mitochondrial [K15033; EC 3.1.1.29]
  CRIF (126975878): growth arrest and DNA damage-inducible proteins-interacting protein 1 [K29077]
